Oxidative phosphorylation in Photobacterium lutimaris

Class: Energy metabolism. Proteins placed by automatic annotation (unreviewed entries).

Member: cytochrome-c oxidase (EC 7.1.1.9). Genes: ctaD (C9I99_15130, A0A2T3IWR8), ccoN (C9I99_06185, A0A2T3J0R7), ccoN (C9I99_04775, A0A2T3J4W5)
  4 Fe(II)-[cytochrome c] + O2 + 8 H(+)(in) = 4 Fe(III)-[cytochrome c] + 2 H2O + 4 H(+)(out) [RHEA:11436]
Other members. Genes: ccoP (C9I99_06200, A0A2T3J0S1)
